A KEGG organism pathway
Organism: Sellimonas catena (Prokaryotes > Bacteria > Clostridia > Sellimonas)
Projected from a reference pathway through KEGG orthologs, so not all of it need apply to this organism.
Only part of this genome's gene assignments is listed here.

Reaction sequence 1 (genes listed for only part of it)
1) Phosphoenolpyruvate + D-Erythrose 4-phosphate => 2-Dehydro-3-deoxy-D-arabino-heptonate 7-phosphate. Phosphoenolpyruvate + D-Erythrose 4-phosphate + H2O <=> 2-Dehydro-3-deoxy-D-arabino-heptonate 7-phosphate + Orthophosphate (R01826, EC 2.5.1.54). Catalysed by 3-deoxy-7-phosphoheptulonate synthase: aroF (ACI3DN_15200).
2) 2-Dehydro-3-deoxy-D-arabino-heptonate 7-phosphate => 3-Dehydroquinate. 2-Dehydro-3-deoxy-D-arabino-heptonate 7-phosphate <=> 3-Dehydroquinate + Orthophosphate (R03083, EC 4.2.3.4). Catalysed by 3-dehydroquinate synthase: aroB (ACI3DN_15195).
3) 3-Dehydroquinate <=> 3-Dehydroshikimate. 3-Dehydroquinate <=> 3-Dehydroshikimate + H2O (R03084, EC 4.2.1.10). Catalysed by 3-dehydroquinate dehydratase I: aroD (ACI3DN_14970).
4) 3-Dehydroshikimate <=> Shikimate. Reaction R02413.
5) Shikimate => Shikimate 3-phosphate. Reaction R02412.
6) Shikimate 3-phosphate <=> 5-O-(1-Carboxyvinyl)-3-phosphoshikimate. Phosphoenolpyruvate + Shikimate 3-phosphate <=> Orthophosphate + 5-O-(1-Carboxyvinyl)-3-phosphoshikimate (R03460, EC 2.5.1.19). Catalysed by 3-phosphoshikimate 1-carboxyvinyltransferase: aroA (ACI3DN_18560).
7) 5-O-(1-Carboxyvinyl)-3-phosphoshikimate => Chorismate. 5-O-(1-Carboxyvinyl)-3-phosphoshikimate <=> Chorismate + Orthophosphate (R01714, EC 4.2.3.5). Catalysed by chorismate synthase: aroC (ACI3DN_15250).

Reaction sequence 2
1) Chorismate <=> Prephenate (R01715, EC 5.4.99.5). Catalysed by chorismate mutase: ACI3DN_18810; chorismate mutase / prephenate dehydratase: pheA (ACI3DN_15120).
2) Prephenate => Phenylpyruvate. Prephenate <=> Phenylpyruvate + H2O + CO2 (R01373, EC 4.2.1.51). Catalysed by chorismate mutase / prephenate dehydratase: pheA.
3) Phenylpyruvate <=> L-Phenylalanine. L-Phenylalanine + 2-Oxoglutarate <=> Phenylpyruvate + L-Glutamate (R00694, EC 2.6.1.1, 2.6.1.9). Catalysed by histidinol-phosphate aminotransferase: hisC (ACI3DN_12345); aspartate aminotransferase: ACI3DN_12340.

Further reactions
1-(2-Carboxyphenylamino)-1-deoxy-D-ribulose 5-phosphate <=> Indoleglycerol phosphate. 1-(2-Carboxyphenylamino)-1-deoxy-D-ribulose 5-phosphate <=> Indoleglycerol phosphate + CO2 + H2O (R03508, EC 4.1.1.48). Catalysed by indole-3-glycerol phosphate synthase: trpC (ACI3DN_11650).
Indoleglycerol phosphate <=> L-Tryptophan. L-Serine + Indoleglycerol phosphate <=> L-Tryptophan + D-Glyceraldehyde 3-phosphate + H2O (R02722, EC 4.2.1.20). Catalysed by tryptophan synthase alpha chain: trpA (ACI3DN_11665).
3-(4-Hydroxyphenyl)pyruvate <=> L-Tyrosine. L-Tyrosine + 2-Oxoglutarate <=> 3-(4-Hydroxyphenyl)pyruvate + L-Glutamate (R00734, EC 2.6.1.1, 2.6.1.9). Catalysed by histidinol-phosphate aminotransferase: hisC; aspartate aminotransferase: ACI3DN_12340.
L-Arogenate => L-Phenylalanine. L-Arogenate <=> L-Phenylalanine + H2O + CO2 (R00691, EC 4.2.1.51). Catalysed by chorismate mutase / prephenate dehydratase: pheA.
Indoleglycerol phosphate <=> Indole. Indoleglycerol phosphate <=> Indole + D-Glyceraldehyde 3-phosphate (R02340, EC 4.2.1.20). Catalysed by tryptophan synthase alpha chain: trpA.
Indole => L-Tryptophan. L-Serine + Indole <=> L-Tryptophan + H2O (R00674, EC 4.2.1.20). Catalysed by tryptophan synthase alpha chain: trpA.

Name of this pathway: Phenylalanine, tyrosine and tryptophan biosynthesis - Sellimonas catena
KEGG pathway scaz00400
Class: Metabolism > Amino acid metabolism
